# Protein modification > targeting peptide maturation > endomembrane system > gamma secretase complex > catalytic component PS

Organism: Beta vulgaris subsp. vulgaris
Source: MapMan bin assignment (MapMan store resource 534)

Genes assigned to this bin (2):
- bv2_044540_fauq
- bv5_123570_ajot

Identifier: 18.11.1.5.1
Parent bin: Protein modification > targeting peptide maturation > endomembrane system > gamma secretase complex
